Urate degradation in Sorghum bicolor

Class: Purine metabolism. Proteins placed by automatic annotation (unreviewed entries).

Sub-pathway: (S)-allantoin from urate
Step 1 of 3: factor independent urate hydroxylase (EC 1.7.3.3). Genes: A2SXR8, SORBI_3003G366400 (A0A1B6Q755)
  urate + O2 + H2O = 5-hydroxyisourate + H2O2 [RHEA:21368]
